EMBL GEMs Arthrobacter alpinus R3 8: Oxidative Phosphorylation
Organism: Arthrobacter alpinus R3 8
14 reactions and 25 genes.
The model file names no subsystems; reactions are grouped by the subsystem or pathway that their identifiers have in BiGG, VMH, KEGG or MetaCyc, so a group may be only a fragment of its pathway.

1. Calcium transport via ABC system, EC 3.6.3.8
   ATP [cytosol] + H2O [cytosol] + Calcium [extracellular space] -> ADP [cytosol] + Calcium [cytosol] + H+ [cytosol] + Phosphate [cytosol]
   Genes: WP_062007334.1 or WP_062009400.1

2. L-Lactate dehydrogenase (ubiquinone), EC 1.1.2.3
   L-Lactate + Ubiquinone-8 -> Pyruvate + Ubiquinol-8  (cytosol)
   Genes: WP_062008221.1 and WP_062008223.1 and WP_062008225.1

3. Pyruvate oxidase
   H2O + Pyruvate + Ubiquinone-8 -> Acetate + CO2 + Ubiquinol-8  (cytosol)
   Genes: WP_062007978.1

4. NADH dehydrogenase (ubiquinone-8 )
   H+ + Nicotinamide adenine dinucleotide - reduced + Ubiquinone-8 -> Nicotinamide adenine dinucleotide + Ubiquinol-8  (cytosol)
   Genes: WP_062005379.1

5. NADH dehydrogenase (demethylmenaquinone-8 & 0 protons)
   2-Demethylmenaquinone 8 + H+ + Nicotinamide adenine dinucleotide - reduced -> 2-Demethylmenaquinol 8 + Nicotinamide adenine dinucleotide  (cytosol)
   Genes: WP_062005379.1

6. NADPH Quinone Reductase (Ubiquinone-8)
   H+ + Nicotinamide adenine dinucleotide phosphate - reduced + Ubiquinone-8 -> Nicotinamide adenine dinucleotide phosphate + Ubiquinol-8  (cytosol)
   Genes: WP_062004898.1 or WP_062009340.1

7. Nitrate reductase (Ubiquinol-8)
   2 H+ [cytosol] + Nitrate [cytosol] + Ubiquinol-8 [cytosol] -> H2O [cytosol] + Nitrite [cytosol] + Ubiquinone-8 [cytosol] + 2 H+ [extracellular space]
   Genes: WP_062007824.1 and WP_062007825.1 and WP_062007826.1 and WP_082358005.1

8. QRr
   H+ + Nicotinamide adenine dinucleotide phosphate - reduced + Ubiquinone -> Nicotinamide adenine dinucleotide phosphate + Ubiquinol  (cytosol)
   Genes: WP_062010034.1

9. Thioredoxin reductase (NADPH), EC 1.8.1.9
   H+ + Nicotinamide adenine dinucleotide phosphate - reduced + Oxidized thioredoxin -> Nicotinamide adenine dinucleotide phosphate + Reduced thioredoxin  (cytosol)
   Genes: WP_062005269.1 or WP_062006911.1 or WP_062008719.1 or WP_062009888.1

10. CYO1a
   2 H+ [cytosol] + 2 Ferricytochrome c [cytosol] + Ubiquinol [cytosol] -> 2 H+ [extracellular space] + 2 Ferrocytochrome c C42H53FeN8O6S2 [cytosol] + Ubiquinone [cytosol]
   Genes: WP_062006652.1 and WP_062006653.1 and WP_062006654.1

11. CYO1b
   0.5 O2 + 2 Ferrocytochrome c C42H53FeN8O6S2 -> H2O + 2 Ferricytochrome c  (cytosol)
   Genes: WP_062006651.1 and WP_062006658.1 and WP_062006659.1 and WP_062009462.1

12. L-Lactate dehydrogenase (menaquinone), EC 1.1.2.3
   L-Lactate + Menaquinone 8 -> Menaquinol 8 + Pyruvate  (cytosol)
   Genes: WP_062008221.1 and WP_062008223.1 and WP_062008225.1

13. Nitrate reductase (Menaquinol-8)
   2 H+ [cytosol] + Menaquinol 8 [cytosol] + Nitrate [cytosol] -> H2O [cytosol] + Menaquinone 8 [cytosol] + Nitrite [cytosol] + 2 H+ [extracellular space]
   Genes: WP_062007824.1 and WP_062007825.1 and WP_062007826.1 and WP_082358005.1

14. NADH dehydrogenase (menaquinone-8 & 0 protons)
   H+ + Menaquinone 8 + Nicotinamide adenine dinucleotide - reduced -> Menaquinol 8 + Nicotinamide adenine dinucleotide  (cytosol)
   Genes: WP_062005379.1

Genes: WP_062007334.1, WP_062009400.1, WP_062006652.1, WP_062006653.1, WP_062006654.1, WP_062006651.1, WP_062006658.1, WP_062006659.1, WP_062009462.1, WP_062008221.1, WP_062008223.1, WP_062008225.1, WP_062005379.1, WP_062004898.1, WP_062009340.1, WP_062007824.1, WP_062007825.1, WP_062007826.1, WP_082358005.1, WP_062007978.1, WP_062010034.1, WP_062005269.1, WP_062006911.1, WP_062008719.1, WP_062009888.1